Organism: Gossypium armourianum. Proteins placed by automatic annotation (unreviewed entries).

Sub-pathway: D-glucuronate from myo-inositol
Step 1 of 1: inositol oxygenase (EC 1.13.99.1). Genes: Goarm_006956 (A0A7J9JJN7), Goarm_007336 (A0A7J9JLG8), Goarm_008668 (A0A7J9JQL5), Goarm_003030 (A0A7J9K1Y8)
  myo-inositol + O2 = D-glucuronate + H2O + H(+) [RHEA:23696]

Pathway: myo-inositol degradation into D-glucuronate (polyol metabolism) in Gossypium armourianum.
